Organism: Candidatus Aquirickettsiella gammari. Proteins placed by automatic annotation (unreviewed entries).

Sub-pathway: D-glyceraldehyde 3-phosphate and glycerone phosphate from D-glucose
Step 2 of 4: glucose-6-phosphate isomerase (EC 5.3.1.9). Genes: pgi (CFE62_003060, A0A370CID6)
  alpha-D-glucose 6-phosphate = beta-D-fructose 6-phosphate [RHEA:11816]
Step 3 of 4: diphosphate--fructose-6-phosphate 1-phosphotransferase (EC 2.7.1.90). Genes: pfp (CFE62_000635, A0A370CK47)
  beta-D-fructose 6-phosphate + diphosphate = beta-D-fructose 1,6-bisphosphate + phosphate + H(+) [RHEA:13613]
Step 4 of 4: fructose-bisphosphate aldolase (EC 4.1.2.13). Genes: CFE62_003250 (A0A370CIB2)
  beta-D-fructose 1,6-bisphosphate = D-glyceraldehyde 3-phosphate + dihydroxyacetone phosphate [RHEA:14729]

Sub-pathway: D-glyceraldehyde 3-phosphate from glycerone phosphate
Step 1 of 1: triose-phosphate isomerase (EC 5.3.1.1). Genes: tpiA (CFE62_002955, A0A370CIB6)
  D-glyceraldehyde 3-phosphate = dihydroxyacetone phosphate [RHEA:18585]

Sub-pathway: pyruvate from D-glyceraldehyde 3-phosphate
Step 2 of 5: phosphoglycerate kinase (EC 2.7.2.3). Genes: pgk (CFE62_000205, A0A370CJQ5)
  (2R)-3-phosphoglycerate + ATP = (2R)-3-phospho-glyceroyl phosphate + ADP [RHEA:14801]
Step 3 of 5: phosphoglycerate mutase (2,3-diphosphoglycerate-dependent) (EC 5.4.2.11); phosphoglycerate mutase (2,3-diphosphoglycerate-independent) (EC 5.4.2.12). Genes: gpmI (CFE62_005745, A0A370CGT3)
  (2R)-2-phosphoglycerate = (2R)-3-phosphoglycerate [RHEA:15901]
Step 4 of 5: phosphopyruvate hydratase (EC 4.2.1.11). Genes: eno (CFE62_004465, A0A370CHI5)
  (2R)-2-phosphoglycerate = phosphoenolpyruvate + H2O [RHEA:10164]
Step 5 of 5: pyruvate kinase (EC 2.7.1.40). Genes: pyk (CFE62_000210, A0A370CKZ9)
  pyruvate + ATP = phosphoenolpyruvate + ADP + H(+) [RHEA:18157]

Pathway: glycolysis (carbohydrate degradation) in Candidatus Aquirickettsiella gammari.
